Cysteine and methionine metabolism in Gardnerella kenyensis
Subsystem of 2026100.4 (emmamglass/bacterialvaginosis_interactions), a genome-scale metabolic model of Gardnerella kenyensis. It holds 18 reactions and 16 genes.
The model file names no subsystems; reactions are grouped by the subsystem or pathway that their identifiers have in BiGG, VMH, KEGG or MetaCyc, so a group may be only a fragment of its pathway.
The model names genes by KEGG entries, such as gva:HMPREF0424_0569. These are probably homologs, not this organism's own genes.

1. L-Serine hydro-lyase (deaminating), EC 4.3.1.17
   L-Serine ⇌ Dehydroalanine + H2O  (cytosol)
   Genes: gva:HMPREF0424_0569

2. 5'-methylthioadenosine nucleosidase, EC 3.2.2.16, 3.2.2.9
   5-Methylthioadenosine + H2O ⇌ 5-Methylthio-D-ribose + Adenine  (cytosol)
   Genes: gva:HMPREF0424_0220

3. S-Adenosyl-L-homocysteine homocysteinylribohydrolase, EC 3.2.2.9
   S-Adenosyl-homocysteine + H2O ⇌ S-Ribosylhomocysteine + Adenine  (cytosol)
   Genes: gva:HMPREF0424_0220

4. S-(5-deoxy-D-ribos-5-yl)-L-homocysteine homocysteine-lyase[(4S)-4,5-dihydroxypentan-2,3-dione-forming], EC 4.4.1.21
   S-Ribosylhomocysteine → N-(3-Oxododecanoyl)homoserine lactone + Homocysteine  (cytosol)
   Genes: gva:HMPREF0424_1054

5. 5-Methyltetrahydrofolate:L-homocysteine S-methyltransferase, EC 2.1.1.13
   5-Methyltetrahydrofolate + Homocysteine ⇌ L-Methionine + Tetrahydrofolate  (cytosol)
   Genes: daa:AKL17_2636

6. Methionine Adenosyltransferase, EC 2.5.1.6
   L-Methionine + H2O + ATP → S-Adenosyl-L-methionine + Phosphate + PPi + H+  (cytosol)
   Genes: gva:HMPREF0424_0913

7. DNA (cytosine-5-)-methyltransferase, EC 2.1.1.37
   DNA cytosine + S-Adenosyl-L-methionine ⇌ DNA 5-methylcytosine + S-Adenosyl-homocysteine + H+  (cytosol)
   Genes: ank:AnaeK_3948

8. 5-Methyltetrahydropteroyltriglutamate---Homocysteine S-Methyltransferase, EC 2.1.1.14
   Homocysteine + 5-Methyltetrahydropteroyltri-L-glutamate → L-Methionine + Tetrahydropteroyltri-L-glutamate  (cytosol)
   Genes: gva:HMPREF0424_0934

9. Homoserine O-Succinyltransferase, EC 2.3.1.46
   Succinyl-CoA + L-Homoserine → O-Succinyl-L-homoserine + CoA  (cytosol)
   Genes: gva:HMPREF0424_0141

10. Acetyl-CoA:L-homoserine O-acetyltransferase, EC 2.3.1.31
   Acetyl-CoA + L-Homoserine → O-Acetyl-L-homoserine + CoA  (cytosol)
   Genes: gva:HMPREF0424_0141

11. O-Acetyl-L-Homoserine:Hydrogen Sulfide S-(3-Amino-3-Carboxypropyl)Transferase, EC 2.5.1.49, 4.2.99.10
   H2S + O-Acetyl-L-homoserine → Homocysteine + Acetate  (cytosol)
   Genes: gva:HMPREF0424_0640

12. Serine Acetyltransferase, EC 2.3.1.30
   Acetyl-CoA + L-Serine ⇌ O-Acetyl-L-serine + CoA  (cytosol)
   Genes: gvg:HMPREF0421_21032 or mpl:Mpal_1220

13. Cysteine Synthase, EC 2.5.1.47, 2.5.1.65
   H2S + O-Acetyl-L-serine → Acetate + L-Cysteine  (cytosol)
   Genes: pfla:Pflav_073950 or gvg:HMPREF0421_21031

14. CGT, EC 2.6.1.1, 2.6.1.3
   L-Glutamate + Mercaptopyruvate ⇌ 2-Oxoglutarate + L-Cysteine  (cytosol)
   Genes: gva:HMPREF0424_1220

15. L-Cysteate:2-oxoglutarate aminotransferase, EC 2.6.1.1
   L-Cysteate + 2-Oxoglutarate ⇌ L-Glutamate + 3-Sulfopyruvate  (cytosol)
   Genes: gva:HMPREF0424_1220

16. 3-Sulfino-L-Alanine:2-Oxoglutarate Aminotransferase, EC 2.6.1.1
   3-Sulfinoalanine + 2-Oxoglutarate ⇌ 3-Sulfinopyruvate + L-Glutamate  (cytosol)
   Genes: gva:HMPREF0424_1220

17. (R)-2-hydroxyacid:NAD+ oxidoreductase, EC 1.1.1.272, 1.1.1.337
   (2R)-3-Sulfolactate + NAD ⇌ 3-Sulfopyruvate + NADH + H+  (cytosol)
   Genes: gva:HMPREF0424_0584

18. 3-Mercaptolactate:NAD+ oxidoreductase, EC 1.1.1.27
   3-Mercaptolactate + NAD ⇌ Mercaptopyruvate + NADH + H+  (cytosol)
   Genes: gva:HMPREF0424_0663